formate assimilation into 5,10-methylenetetrahydrofolate in Fistulifera solaris
Subsystem of 16bestgem Fistulifera solaris, a genome-scale metabolic model of Fistulifera solaris. It holds 3 reactions and 11 genes.

1. methylenetetrahydrofolate dehydrogenase (NADP+) / methenyltetrahydrofolate cyclohydrolase / formyltetrahydrofolate synthetase (FORMATETHFLIG-RXN)
   a tetrahydrofolate + ATP + formate -> an N10-formyltetrahydrofolate + ADP + phosphate  (cytosol)
   Genes: (FisN_13Hh315 and FisN_13Lh315) or (FisN_13Lh235 and FisN_13Hh235)

2. methylenetetrahydrofolate dehydrogenase (NADP+) / methenyltetrahydrofolate cyclohydrolase / formyltetrahydrofolate synthetase (METHENYLTHFCYCLOHYDRO-RXN)
   a 5,10-methenyltetrahydrofolate + H2O <-> an N10-formyltetrahydrofolate + H+  (cytosol)
   Genes: (FisN_13Hh315 and FisN_13Lh315) or (FisN_13Lh235 and FisN_13Hh235) or (FisN_18Hh190 and FisN_18Lh190) or (FisN_12Hh214 and FisN_12Lh214)

3. methylenetetrahydrofolate dehydrogenase (NADP+) / methenyltetrahydrofolate cyclohydrolase / formyltetrahydrofolate synthetase (METHYLENETHFDEHYDROG-NADP-RXN)
   a 5,10-methylenetetrahydrofolate + NADP+ <-> a 5,10-methenyltetrahydrofolate + NADPH  (cytosol)
   Genes: (FisN_13Hh315 and FisN_13Lh315) or (FisN_1Hh252 and FisN_1Lh252 and FisN_10Hu006) or (FisN_13Lh235 and FisN_13Hh235) or (FisN_10Hu006)